Methylamine degradation in Paenibacillus phyllosphaerae

Class: One-carbon metabolism. Proteins placed by automatic annotation (unreviewed entries).

Other members. Genes: FHS18_004047 (A0A7W5B059)
